Organism: Hordeum vulgare
Source: MapMan bin assignment (PLAZA 5.0)

Genes assigned to this bin (2):
- Horvu_MOREX_2H01G254700
- Horvu_MOREX_7H01G717200

MapMan bin: Vesicle trafficking > endocytic trafficking > ESCRT-mediated sorting > ESCRT-III complex > associated component FREE1
Identifier: 22.4.1.3.7
Parent bin: Vesicle trafficking > endocytic trafficking > ESCRT-mediated sorting > ESCRT-III complex
